# Protein modification > phosphorylation > CMGC protein kinase superfamily > protein kinase (MAPK)

Organism: Brassica oleracea
Source: MapMan bin assignment (PLAZA 5.0)

Genes assigned to this bin (30):
BolC8t52559H, BolC7t43734H, BolC5t30341H, BolC9t58615H, BolC4t22034H, BolC2t11034H, BolC3t19268H, BolC4t22317H, BolC3t12569H, BolC3t16173H, BolC3t13552H, BolC6t36004H, BolC1t04928H, BolC3t15268H, BolC5t33935H, BolC5t29585H, BolC8t51077H, BolC8t51898H, BolC9t54272H, BolC9t56368H, BolC6t38504H, BolC4t24855H, BolC4t24858H, BolC5t33556H, BolC1t03590H,
BolC3t15211H, BolC4t22104H, BolC6t37803H, BolC8t51076H, BolC6t36677H

Identifier: 18.4.3.6
Parent bin: Protein modification > phosphorylation > CMGC protein kinase superfamily
